# Thiamine metabolism - Leucobacter sp. HNU
KEGG pathway leuc00730
Organism: Leucobacter sp. HNU (Prokaryotes > Bacteria > Actinomycetota > Leucobacter)
The steps and any description are KEGG's general ones. This genome's genes are matched to them by orthology.
Only part of this genome's gene assignments is listed here.
Class: Metabolism > Metabolism of cofactors and vitamins

Reactions
Thiamin monophosphate => Thiamin diphosphate. ATP + Thiamin monophosphate <=> ADP + Thiamin diphosphate (R00617, EC 2.7.4.16). Catalysed by thiamine-monophosphate kinase: AB3K78_03880.
Thiamin monophosphate => Thiamine. Thiamin monophosphate + H2O <=> Thiamine + Orthophosphate (R02135, EC 3.1.3.100). Catalysed by ribosome biogenesis GTPase / thiamine phosphate phosphatase: rsgA (AB3K78_09710).
Thiamin diphosphate => Thiamin monophosphate. Thiamin diphosphate + H2O <=> Thiamin monophosphate + Orthophosphate (R00615, EC 3.6.1.-). Catalysed by ribosome biogenesis GTPase / thiamine phosphate phosphatase: rsgA.
D-Glyceraldehyde 3-phosphate + Pyruvate => 1-Deoxy-D-xylulose 5-phosphate. Pyruvate + D-Glyceraldehyde 3-phosphate <=> 1-Deoxy-D-xylulose 5-phosphate + CO2 (R05636, EC 2.2.1.7). Catalysed by 1-deoxy-D-xylulose-5-phosphate synthase: dxs (AB3K78_05490).
[Enzyme]-cysteine + L-Cysteine => [Enzyme]-S-sulfanylcysteine. [Enzyme]-cysteine + L-Cysteine <=> [Enzyme]-S-sulfanylcysteine + L-Alanine (R07460, EC 2.8.1.7). Catalysed by cysteine desulfurase: AB3K78_07300, AB3K78_14500.
